Phosphatidylinositol signaling system in Schizosaccharomyces pombe (part 1 of 4)
Subsystem of ecModel (Yeast-Species-GEMs, ec_Schizosaccharomyces_pombe_GEM), a genome-scale metabolic model of Schizosaccharomyces pombe. It holds 390 reactions and 20 genes.

1. 4PP-IP5 pyrophosphorylation to 4,5-PP2-IP4 (No1) (r_0074No1)
   4-diphospho-1D-myo-inositol pentakisphosphate + ATP + 2 H+ + 6.8083e-06 prot_O74561 -> 4,5-bis(diphospho)-1D-myo-inositol tetrakisphosphate + ADP + H2O  (cytoplasm)
   Genes: KCS1 [YCZ8_SCHPO]

2. 5-diphosphoinositol-1,2,3,4,6-pentakisphosphate synthase (No1) (r_0083No1)
   ATP + H+ + myo-inositol hexakisphosphate + 6.8083e-06 prot_O74561 -> 5-diphospho-1D-myo-inositol pentakisphosphate + ADP  (cytoplasm)
   Genes: KCS1 [YCZ8_SCHPO]

3. 6PP-IP5 pyrophosphorylation to 5,6-PP2-IP4 (No1) (r_0093No1)
   6-diphospho-1D-myo-inositol pentakisphosphate + ATP + 2 H+ + 6.8083e-06 prot_O74561 -> 5,6-bis(diphospho)-1D-myo-inositol tetrakisphosphate + ADP + H2O  (cytoplasm)
   Genes: KCS1 [YCZ8_SCHPO]

4. diphosphoinositol-1,3,4,6-tetrakisphosphate synthase (No1) (r_0358No1)
   ATP + 5 H+ + myo-inositol 1,3,4,5,6-pentakisphosphate + 2 phosphate + 6.8083e-06 prot_O74561 -> 5,6-bis(diphospho)-1D-myo-inositol tetrakisphosphate + ADP + 2 H2O  (cytoplasm)
   Genes: KCS1 [YCZ8_SCHPO]

5. myo-inositol 1-phosphatase (No1) (r_0757No1)
   1D-myo-inositol 1-phosphate + H2O + 0.0005787 prot_P38710 -> myo-inositol + phosphate  (cytoplasm)
   Genes: INM1 [YHR046C]

6. phosphatidylinositol 4-kinase (1-16:0, 2-16:1), vacuolar membrane (No1) (r_2828No1)
   1-phosphatidyl-1D-myo-inositol (1-16:0, 2-16:1) [vacuolar membrane] + ATP [vacuolar membrane] + 0.00010028 prot_Q9UT42 [cytoplasm] -> H+ [vacuolar membrane] + ADP [vacuolar membrane] + 1-phosphatidyl-1D-myo-inositol 4-phosphate (1-16:0, 2-16:1) [vacuolar membrane]
   Genes: LSB6 [LSB6_SCHPO]

7. phosphatidylinositol 4-kinase (1-16:1, 2-16:1), vacuolar membrane (No1) (r_2829No1)
   ATP [vacuolar membrane] + 1-phosphatidyl-1D-myo-inositol (1-16:1, 2-16:1) [vacuolar membrane] + 0.00010028 prot_Q9UT42 [cytoplasm] -> H+ [vacuolar membrane] + ADP [vacuolar membrane] + 1-phosphatidyl-1D-myo-inositol 4-phosphate (1-16:1, 2-16:1) [vacuolar membrane]
   Genes: LSB6 [LSB6_SCHPO]

8. phosphatidylinositol 4-kinase (1-18:0, 2-16:1), vacuolar membrane (No1) (r_2830No1)
   ATP [vacuolar membrane] + 1-phosphatidyl-1D-myo-inositol (1-18:0, 2-16:1) [vacuolar membrane] + 0.00010028 prot_Q9UT42 [cytoplasm] -> H+ [vacuolar membrane] + ADP [vacuolar membrane] + 1-phosphatidyl-1D-myo-inositol 4-phosphate (1-18:0, 2-16:1) [vacuolar membrane]
   Genes: LSB6 [LSB6_SCHPO]

9. phosphatidylinositol 4-kinase (1-18:1, 2-16:1), vacuolar membrane (No1) (r_2831No1)
   ATP [vacuolar membrane] + 1-phosphatidyl-1D-myo-inositol (1-18:1, 2-16:1) [vacuolar membrane] + 0.00010028 prot_Q9UT42 [cytoplasm] -> H+ [vacuolar membrane] + ADP [vacuolar membrane] + 1-phosphatidyl-1D-myo-inositol 4-phosphate (1-18:1, 2-16:1) [vacuolar membrane]
   Genes: LSB6 [LSB6_SCHPO]

10. phosphatidylinositol 4-kinase (1-16:0, 2-18:1), vacuolar membrane (No1) (r_2832No1)
   ATP [vacuolar membrane] + 1-phosphatidyl-1D-myo-inositol (1-16:0, 2-18:1) [vacuolar membrane] + 0.00010028 prot_Q9UT42 [cytoplasm] -> H+ [vacuolar membrane] + ADP [vacuolar membrane] + 1-phosphatidyl-1D-myo-inositol 4-phosphate (1-16:0, 2-18:1) [vacuolar membrane]
   Genes: LSB6 [LSB6_SCHPO]

11. phosphatidylinositol 4-kinase (1-16:1, 2-18:1), vacuolar membrane (No1) (r_2833No1)
   ATP [vacuolar membrane] + 1-phosphatidyl-1D-myo-inositol (1-16:1, 2-18:1) [vacuolar membrane] + 0.00010028 prot_Q9UT42 [cytoplasm] -> H+ [vacuolar membrane] + ADP [vacuolar membrane] + 1-phosphatidyl-1D-myo-inositol 4-phosphate (1-16:1, 2-18:1) [vacuolar membrane]
   Genes: LSB6 [LSB6_SCHPO]

12. phosphatidylinositol 4-kinase (1-18:0, 2-18:1), vacuolar membrane (No1) (r_2834No1)
   ATP [vacuolar membrane] + 1-phosphatidyl-1D-myo-inositol (1-18:0, 2-18:1) [vacuolar membrane] + 0.00010028 prot_Q9UT42 [cytoplasm] -> H+ [vacuolar membrane] + ADP [vacuolar membrane] + 1-phosphatidyl-1D-myo-inositol 4-phosphate (1-18:0, 2-18:1) [vacuolar membrane]
   Genes: LSB6 [LSB6_SCHPO]

13. phosphatidylinositol 4-kinase (1-18:1, 2-18:1), vacuolar membrane (No1) (r_2835No1)
   ATP [vacuolar membrane] + 1-phosphatidyl-1D-myo-inositol (1-18:1, 2-18:1) [vacuolar membrane] + 0.00010028 prot_Q9UT42 [cytoplasm] -> H+ [vacuolar membrane] + ADP [vacuolar membrane] + 1-phosphatidyl-1D-myo-inositol 4-phosphate (1-18:1, 2-18:1) [vacuolar membrane]
   Genes: LSB6 [LSB6_SCHPO]

14. phosphatidylinositol 4-kinase (1-16:0, 2-16:1), nucleus (No1) (r_2844No1)
   ATP [nucleus] + 1-phosphatidyl-1D-myo-inositol (1-16:0, 2-16:1) [nucleus] + 0.00010028 prot_Q10366 [cytoplasm] -> ADP [nucleus] + H+ [nucleus] + 1-phosphatidyl-1D-myo-inositol 4-phosphate (1-16:0, 2-16:1) [nucleus]
   Genes: PIK1 [PIK1_SCHPO]

15. PI 4-P 5-kinase (1-16:0, 2-16:1), nucleus (No1) (r_2860No1)
   ATP [nucleus] + 1-phosphatidyl-1D-myo-inositol 4-phosphate (1-16:0, 2-16:1) [nucleus] + 0.00015525 prot_O13853 [cytoplasm] -> ADP [nucleus] + H+ [nucleus] + 1-phosphatidyl-1D-myo-inositol 4,5-bisphosphate (1-16:0, 2-16:1) [nucleus]
   Genes: MSS4 [ITS3_SCHPO]

16. PI 4,5-P2 phospholipase C (1-16:0, 2-16:1), nucleus (No1) (r_3090No1)
   H2O [nucleus] + 1-phosphatidyl-1D-myo-inositol 4,5-bisphosphate (1-16:0, 2-16:1) [nucleus] + 3.2023e-07 prot_P40977 [cytoplasm] -> 1D-myo-inositol 1,4,5-trisphosphate [nucleus] + H+ [nucleus] + diglyceride (1-16:0, 2-16:1) [nucleus]
   Genes: PLC1 [PLC1_SCHPO]

17. inositol-1,4,5-triphosphate 6-kinase, nucleus (No1) (r_0574No1)
   1D-myo-inositol 1,4,5-trisphosphate [nucleus] + ATP [nucleus] + H+ [nucleus] + 6.8083e-06 prot_Q9US14 [cytoplasm] -> 1D-myo-inositol 1,4,5,6-tetrakisphosphate [nucleus] + ADP [nucleus]
   Genes: ARG82 [YK64_SCHPO]

18. inositol-1,4,5,6- tetrakisphosphate 3-kinase, nucleus (No1) (r_0573No1)
   1D-myo-inositol 1,4,5,6-tetrakisphosphate [nucleus] + ATP [nucleus] + H+ [nucleus] + 6.8083e-06 prot_Q9US14 [cytoplasm] -> ADP [nucleus] + myo-inositol 1,3,4,5,6-pentakisphosphate [nucleus]
   Genes: ARG82 [YK64_SCHPO]

19. inositol-1,3,4,5,6-pentakisphosphate 2-kinase (No1) (r_0571No1)
   ATP [nucleus] + H+ [nucleus] + myo-inositol 1,3,4,5,6-pentakisphosphate [nucleus] + 0.00037844 prot_Q9USK0 [cytoplasm] -> ADP [nucleus] + myo-inositol hexakisphosphate [nucleus]
   Genes: IPK1 [IPK1_SCHPO]

20. inositol-1,4,5-trisphosphate 3-kinase, nucleus (No1) (r_0575No1)
   1D-myo-inositol 1,4,5-trisphosphate [nucleus] + ATP [nucleus] + H+ [nucleus] + 6.8083e-06 prot_Q9US14 [cytoplasm] -> 1D-myo-inositol 1,3,4,5-tetrakisphosphate [nucleus] + ADP [nucleus]
   Genes: ARG82 [YK64_SCHPO]

21. inositol-1,3,4,5-triphosphate 6-kinase, nucleus (No1) (r_0572No1)
   1D-myo-inositol 1,3,4,5-tetrakisphosphate [nucleus] + ATP [nucleus] + H+ [nucleus] + 6.8083e-06 prot_Q9US14 [cytoplasm] -> ADP [nucleus] + myo-inositol 1,3,4,5,6-pentakisphosphate [nucleus]
   Genes: ARG82 [YK64_SCHPO]

22. phosphatidylinositol 4-kinase (1-16:1, 2-16:1), nucleus (No1) (r_2845No1)
   ATP [nucleus] + 1-phosphatidyl-1D-myo-inositol (1-16:1, 2-16:1) [nucleus] + 0.00010028 prot_Q10366 [cytoplasm] -> ADP [nucleus] + H+ [nucleus] + 1-phosphatidyl-1D-myo-inositol 4-phosphate (1-16:1, 2-16:1) [nucleus]
   Genes: PIK1 [PIK1_SCHPO]

23. PI 4-P 5-kinase (1-16:1, 2-16:1), nucleus (No1) (r_2861No1)
   ATP [nucleus] + 1-phosphatidyl-1D-myo-inositol 4-phosphate (1-16:1, 2-16:1) [nucleus] + 0.00015525 prot_O13853 [cytoplasm] -> ADP [nucleus] + H+ [nucleus] + 1-phosphatidyl-1D-myo-inositol 4,5-bisphosphate (1-16:1, 2-16:1) [nucleus]
   Genes: MSS4 [ITS3_SCHPO]

24. PI 4,5-P2 phospholipase C (1-16:1, 2-16:1), nucleus (No1) (r_3091No1)
   H2O [nucleus] + 1-phosphatidyl-1D-myo-inositol 4,5-bisphosphate (1-16:1, 2-16:1) [nucleus] + 3.2023e-07 prot_P40977 [cytoplasm] -> 1D-myo-inositol 1,4,5-trisphosphate [nucleus] + H+ [nucleus] + diglyceride (1-16:1, 2-16:1) [nucleus]
   Genes: PLC1 [PLC1_SCHPO]

25. phosphatidylinositol 4-kinase (1-18:0, 2-16:1), nucleus (No1) (r_2846No1)
   ATP [nucleus] + 1-phosphatidyl-1D-myo-inositol (1-18:0, 2-16:1) [nucleus] + 0.00010028 prot_Q10366 [cytoplasm] -> ADP [nucleus] + H+ [nucleus] + 1-phosphatidyl-1D-myo-inositol 4-phosphate (1-18:0, 2-16:1) [nucleus]
   Genes: PIK1 [PIK1_SCHPO]

26. PI 4-P 5-kinase (1-18:0, 2-16:1), nucleus (No1) (r_2862No1)
   ATP [nucleus] + 1-phosphatidyl-1D-myo-inositol 4-phosphate (1-18:0, 2-16:1) [nucleus] + 0.00015525 prot_O13853 [cytoplasm] -> ADP [nucleus] + H+ [nucleus] + 1-phosphatidyl-1D-myo-inositol 4,5-bisphosphate (1-18:0, 2-16:1) [nucleus]
   Genes: MSS4 [ITS3_SCHPO]

27. PI 4,5-P2 phospholipase C (1-18:0, 2-16:1), nucleus (No1) (r_3092No1)
   H2O [nucleus] + 1-phosphatidyl-1D-myo-inositol 4,5-bisphosphate (1-18:0, 2-16:1) [nucleus] + 3.2023e-07 prot_P40977 [cytoplasm] -> 1D-myo-inositol 1,4,5-trisphosphate [nucleus] + H+ [nucleus] + diglyceride (1-18:0, 2-16:1) [nucleus]
   Genes: PLC1 [PLC1_SCHPO]

28. phosphatidylinositol 4-kinase (1-18:1, 2-16:1), nucleus (No1) (r_2847No1)
   ATP [nucleus] + 1-phosphatidyl-1D-myo-inositol (1-18:1, 2-16:1) [nucleus] + 0.00010028 prot_Q10366 [cytoplasm] -> ADP [nucleus] + H+ [nucleus] + 1-phosphatidyl-1D-myo-inositol 4-phosphate (1-18:1, 2-16:1) [nucleus]
   Genes: PIK1 [PIK1_SCHPO]

29. PI 4-P 5-kinase (1-18:1, 2-16:1), nucleus (No1) (r_2863No1)
   ATP [nucleus] + 1-phosphatidyl-1D-myo-inositol 4-phosphate (1-18:1, 2-16:1) [nucleus] + 0.00015525 prot_O13853 [cytoplasm] -> ADP [nucleus] + H+ [nucleus] + 1-phosphatidyl-1D-myo-inositol 4,5-bisphosphate (1-18:1, 2-16:1) [nucleus]
   Genes: MSS4 [ITS3_SCHPO]

30. PI 4,5-P2 phospholipase C (1-18:1, 2-16:1), nucleus (No1) (r_3093No1)
   H2O [nucleus] + 1-phosphatidyl-1D-myo-inositol 4,5-bisphosphate (1-18:1, 2-16:1) [nucleus] + 3.2023e-07 prot_P40977 [cytoplasm] -> 1D-myo-inositol 1,4,5-trisphosphate [nucleus] + H+ [nucleus] + diglyceride (1-18:1, 2-16:1) [nucleus]
   Genes: PLC1 [PLC1_SCHPO]

31. phosphatidylinositol 4-kinase (1-16:0, 2-18:1), nucleus (No1) (r_2848No1)
   ATP [nucleus] + 1-phosphatidyl-1D-myo-inositol (1-16:0, 2-18:1) [nucleus] + 0.00010028 prot_Q10366 [cytoplasm] -> ADP [nucleus] + H+ [nucleus] + 1-phosphatidyl-1D-myo-inositol 4-phosphate (1-16:0, 2-18:1) [nucleus]
   Genes: PIK1 [PIK1_SCHPO]

32. PI 4-P 5-kinase (1-16:0, 2-18:1), nucleus (No1) (r_2864No1)
   ATP [nucleus] + 1-phosphatidyl-1D-myo-inositol 4-phosphate (1-16:0, 2-18:1) [nucleus] + 0.00015525 prot_O13853 [cytoplasm] -> ADP [nucleus] + H+ [nucleus] + 1-phosphatidyl-1D-myo-inositol 4,5-bisphosphate (1-16:0, 2-18:1) [nucleus]
   Genes: MSS4 [ITS3_SCHPO]

33. PI 4,5-P2 phospholipase C (1-16:0, 2-18:1), nucleus (No1) (r_3094No1)
   H2O [nucleus] + 1-phosphatidyl-1D-myo-inositol 4,5-bisphosphate (1-16:0, 2-18:1) [nucleus] + 3.2023e-07 prot_P40977 [cytoplasm] -> 1D-myo-inositol 1,4,5-trisphosphate [nucleus] + H+ [nucleus] + diglyceride (1-16:0, 2-18:1) [nucleus]
   Genes: PLC1 [PLC1_SCHPO]

34. phosphatidylinositol 4-kinase (1-16:1, 2-18:1), nucleus (No1) (r_2849No1)
   ATP [nucleus] + 1-phosphatidyl-1D-myo-inositol (1-16:1, 2-18:1) [nucleus] + 0.00010028 prot_Q10366 [cytoplasm] -> ADP [nucleus] + H+ [nucleus] + 1-phosphatidyl-1D-myo-inositol 4-phosphate (1-16:1, 2-18:1) [nucleus]
   Genes: PIK1 [PIK1_SCHPO]

35. PI 4-P 5-kinase (1-16:1, 2-18:1), nucleus (No1) (r_2865No1)
   ATP [nucleus] + 1-phosphatidyl-1D-myo-inositol 4-phosphate (1-16:1, 2-18:1) [nucleus] + 0.00015525 prot_O13853 [cytoplasm] -> ADP [nucleus] + H+ [nucleus] + 1-phosphatidyl-1D-myo-inositol 4,5-bisphosphate (1-16:1, 2-18:1) [nucleus]
   Genes: MSS4 [ITS3_SCHPO]

36. PI 4,5-P2 phospholipase C (1-16:1, 2-18:1), nucleus (No1) (r_3095No1)
   H2O [nucleus] + 1-phosphatidyl-1D-myo-inositol 4,5-bisphosphate (1-16:1, 2-18:1) [nucleus] + 3.2023e-07 prot_P40977 [cytoplasm] -> 1D-myo-inositol 1,4,5-trisphosphate [nucleus] + H+ [nucleus] + diglyceride (1-16:1, 2-18:1) [nucleus]
   Genes: PLC1 [PLC1_SCHPO]

37. phosphatidylinositol 4-kinase (1-18:0, 2-18:1), nucleus (No1) (r_2850No1)
   ATP [nucleus] + 1-phosphatidyl-1D-myo-inositol (1-18:0, 2-18:1) [nucleus] + 0.00010028 prot_Q10366 [cytoplasm] -> ADP [nucleus] + H+ [nucleus] + 1-phosphatidyl-1D-myo-inositol 4-phosphate (1-18:0, 2-18:1) [nucleus]
   Genes: PIK1 [PIK1_SCHPO]

38. PI 4-P 5-kinase (1-18:0, 2-18:1), nucleus (No1) (r_2866No1)
   ATP [nucleus] + 1-phosphatidyl-1D-myo-inositol 4-phosphate (1-18:0, 2-18:1) [nucleus] + 0.00015525 prot_O13853 [cytoplasm] -> ADP [nucleus] + H+ [nucleus] + 1-phosphatidyl-1D-myo-inositol 4,5-bisphosphate (1-18:0, 2-18:1) [nucleus]
   Genes: MSS4 [ITS3_SCHPO]

39. PI 4,5-P2 phospholipase C (1-18:0, 2-18:1), nucleus (No1) (r_3096No1)
   H2O [nucleus] + 1-phosphatidyl-1D-myo-inositol 4,5-bisphosphate (1-18:0, 2-18:1) [nucleus] + 3.2023e-07 prot_P40977 [cytoplasm] -> 1D-myo-inositol 1,4,5-trisphosphate [nucleus] + H+ [nucleus] + diglyceride (1-18:0, 2-18:1) [nucleus]
   Genes: PLC1 [PLC1_SCHPO]

40. phosphatidylinositol 4-kinase (1-18:1, 2-18:1), nucleus (No1) (r_2851No1)
   ATP [nucleus] + 1-phosphatidyl-1D-myo-inositol (1-18:1, 2-18:1) [nucleus] + 0.00010028 prot_Q10366 [cytoplasm] -> ADP [nucleus] + H+ [nucleus] + 1-phosphatidyl-1D-myo-inositol 4-phosphate (1-18:1, 2-18:1) [nucleus]
   Genes: PIK1 [PIK1_SCHPO]

41. PI 4-P 5-kinase (1-18:1, 2-18:1), nucleus (No1) (r_2867No1)
   ATP [nucleus] + 1-phosphatidyl-1D-myo-inositol 4-phosphate (1-18:1, 2-18:1) [nucleus] + 0.00015525 prot_O13853 [cytoplasm] -> ADP [nucleus] + H+ [nucleus] + 1-phosphatidyl-1D-myo-inositol 4,5-bisphosphate (1-18:1, 2-18:1) [nucleus]
   Genes: MSS4 [ITS3_SCHPO]

42. PI 4,5-P2 phospholipase C (1-18:1, 2-18:1), nucleus (No1) (r_3097No1)
   H2O [nucleus] + 1-phosphatidyl-1D-myo-inositol 4,5-bisphosphate (1-18:1, 2-18:1) [nucleus] + 3.2023e-07 prot_P40977 [cytoplasm] -> 1D-myo-inositol 1,4,5-trisphosphate [nucleus] + H+ [nucleus] + diglyceride (1-18:1, 2-18:1) [nucleus]
   Genes: PLC1 [PLC1_SCHPO]

43. phosphatidylinositol 3-kinase (1-16:0, 2-16:1), vacuolar membrane (No1) (r_2852No1)
   1-phosphatidyl-1D-myo-inositol (1-16:0, 2-16:1) [vacuolar membrane] + ATP [vacuolar membrane] + 1.7361 prot_O42900 [cytoplasm] + 1.7361 prot_P50520 [cytoplasm] -> H+ [vacuolar membrane] + ADP [vacuolar membrane] + 1-phosphatidyl-1D-myo-inositol 3-phosphate (1-16:0, 2-16:1) [vacuolar membrane]
   Genes: VPS15 [PPK19_SCHPO] and VPS34 [VPS34_SCHPO]

44. PI 3-P 5-kinase (1-16:0, 2-16:1), vacuolar membrane (No1) (r_2876No1)
   ATP [vacuolar membrane] + 1-phosphatidyl-1D-myo-inositol 3-phosphate (1-16:0, 2-16:1) [vacuolar membrane] + 6.8083e-06 prot_O59722 [cytoplasm] -> H+ [vacuolar membrane] + ADP [vacuolar membrane] + 1-phosphatidyl-1D-myo-inositol 3,5-bisphosphate (1-16:0, 2-16:1) [vacuolar membrane]
   Genes: FAB1 [FAB1_SCHPO]

45. phosphatidylinositol 3-kinase (1-16:1, 2-16:1), vacuolar membrane (No1) (r_2853No1)
   ATP [vacuolar membrane] + 1-phosphatidyl-1D-myo-inositol (1-16:1, 2-16:1) [vacuolar membrane] + 1.7361 prot_O42900 [cytoplasm] + 1.7361 prot_P50520 [cytoplasm] -> H+ [vacuolar membrane] + ADP [vacuolar membrane] + 1-phosphatidyl-1D-myo-inositol 3-phosphate (1-16:1, 2-16:1) [vacuolar membrane]
   Genes: VPS15 [PPK19_SCHPO] and VPS34 [VPS34_SCHPO]

46. PI 3-P 5-kinase (1-16:1, 2-16:1), vacuolar membrane (No1) (r_2877No1)
   ATP [vacuolar membrane] + 1-phosphatidyl-1D-myo-inositol 3-phosphate (1-16:1, 2-16:1) [vacuolar membrane] + 6.8083e-06 prot_O59722 [cytoplasm] -> H+ [vacuolar membrane] + ADP [vacuolar membrane] + 1-phosphatidyl-1D-myo-inositol 3,5-bisphosphate (1-16:1, 2-16:1) [vacuolar membrane]
   Genes: FAB1 [FAB1_SCHPO]

47. phosphatidylinositol 3-kinase (1-18:0, 2-16:1), vacuolar membrane (No1) (r_2854No1)
   ATP [vacuolar membrane] + 1-phosphatidyl-1D-myo-inositol (1-18:0, 2-16:1) [vacuolar membrane] + 1.7361 prot_O42900 [cytoplasm] + 1.7361 prot_P50520 [cytoplasm] -> H+ [vacuolar membrane] + ADP [vacuolar membrane] + 1-phosphatidyl-1D-myo-inositol 3-phosphate (1-18:0, 2-16:1) [vacuolar membrane]
   Genes: VPS15 [PPK19_SCHPO] and VPS34 [VPS34_SCHPO]

48. PI 3-P 5-kinase (1-18:0, 2-16:1), vacuolar membrane (No1) (r_2878No1)
   ATP [vacuolar membrane] + 1-phosphatidyl-1D-myo-inositol 3-phosphate (1-18:0, 2-16:1) [vacuolar membrane] + 6.8083e-06 prot_O59722 [cytoplasm] -> H+ [vacuolar membrane] + ADP [vacuolar membrane] + 1-phosphatidyl-1D-myo-inositol 3,5-bisphosphate (1-18:0, 2-16:1) [vacuolar membrane]
   Genes: FAB1 [FAB1_SCHPO]

49. phosphatidylinositol 3-kinase (1-18:1, 2-16:1), vacuolar membrane (No1) (r_2855No1)
   ATP [vacuolar membrane] + 1-phosphatidyl-1D-myo-inositol (1-18:1, 2-16:1) [vacuolar membrane] + 1.7361 prot_O42900 [cytoplasm] + 1.7361 prot_P50520 [cytoplasm] -> H+ [vacuolar membrane] + ADP [vacuolar membrane] + 1-phosphatidyl-1D-myo-inositol 3-phosphate (1-18:1, 2-16:1) [vacuolar membrane]
   Genes: VPS15 [PPK19_SCHPO] and VPS34 [VPS34_SCHPO]

50. PI 3-P 5-kinase (1-18:1, 2-16:1), vacuolar membrane (No1) (r_2879No1)
   ATP [vacuolar membrane] + 1-phosphatidyl-1D-myo-inositol 3-phosphate (1-18:1, 2-16:1) [vacuolar membrane] + 6.8083e-06 prot_O59722 [cytoplasm] -> H+ [vacuolar membrane] + ADP [vacuolar membrane] + 1-phosphatidyl-1D-myo-inositol 3,5-bisphosphate (1-18:1, 2-16:1) [vacuolar membrane]
   Genes: FAB1 [FAB1_SCHPO]

51. phosphatidylinositol 3-kinase (1-16:0, 2-18:1), vacuolar membrane (No1) (r_2856No1)
   ATP [vacuolar membrane] + 1-phosphatidyl-1D-myo-inositol (1-16:0, 2-18:1) [vacuolar membrane] + 1.7361 prot_O42900 [cytoplasm] + 1.7361 prot_P50520 [cytoplasm] -> H+ [vacuolar membrane] + ADP [vacuolar membrane] + 1-phosphatidyl-1D-myo-inositol 3-phosphate (1-16:0, 2-18:1) [vacuolar membrane]
   Genes: VPS15 [PPK19_SCHPO] and VPS34 [VPS34_SCHPO]

52. PI 3-P 5-kinase (1-16:0, 2-18:1), vacuolar membrane (No1) (r_2880No1)
   ATP [vacuolar membrane] + 1-phosphatidyl-1D-myo-inositol 3-phosphate (1-16:0, 2-18:1) [vacuolar membrane] + 6.8083e-06 prot_O59722 [cytoplasm] -> H+ [vacuolar membrane] + ADP [vacuolar membrane] + 1-phosphatidyl-1D-myo-inositol 3,5-bisphosphate (1-16:0, 2-18:1) [vacuolar membrane]
   Genes: FAB1 [FAB1_SCHPO]

53. phosphatidylinositol 3-kinase (1-16:1, 2-18:1), vacuolar membrane (No1) (r_2857No1)
   ATP [vacuolar membrane] + 1-phosphatidyl-1D-myo-inositol (1-16:1, 2-18:1) [vacuolar membrane] + 1.7361 prot_O42900 [cytoplasm] + 1.7361 prot_P50520 [cytoplasm] -> H+ [vacuolar membrane] + ADP [vacuolar membrane] + 1-phosphatidyl-1D-myo-inositol 3-phosphate (1-16:1, 2-18:1) [vacuolar membrane]
   Genes: VPS15 [PPK19_SCHPO] and VPS34 [VPS34_SCHPO]

54. PI 3-P 5-kinase (1-16:1, 2-18:1), vacuolar membrane (No1) (r_2881No1)
   ATP [vacuolar membrane] + 1-phosphatidyl-1D-myo-inositol 3-phosphate (1-16:1, 2-18:1) [vacuolar membrane] + 6.8083e-06 prot_O59722 [cytoplasm] -> H+ [vacuolar membrane] + ADP [vacuolar membrane] + 1-phosphatidyl-1D-myo-inositol 3,5-bisphosphate (1-16:1, 2-18:1) [vacuolar membrane]
   Genes: FAB1 [FAB1_SCHPO]

55. phosphatidylinositol 3-kinase (1-18:0, 2-18:1), vacuolar membrane (No1) (r_2858No1)
   ATP [vacuolar membrane] + 1-phosphatidyl-1D-myo-inositol (1-18:0, 2-18:1) [vacuolar membrane] + 1.7361 prot_O42900 [cytoplasm] + 1.7361 prot_P50520 [cytoplasm] -> H+ [vacuolar membrane] + ADP [vacuolar membrane] + 1-phosphatidyl-1D-myo-inositol 3-phosphate (1-18:0, 2-18:1) [vacuolar membrane]
   Genes: VPS15 [PPK19_SCHPO] and VPS34 [VPS34_SCHPO]

56. PI 3-P 5-kinase (1-18:0, 2-18:1), vacuolar membrane (No1) (r_2882No1)
   ATP [vacuolar membrane] + 1-phosphatidyl-1D-myo-inositol 3-phosphate (1-18:0, 2-18:1) [vacuolar membrane] + 6.8083e-06 prot_O59722 [cytoplasm] -> H+ [vacuolar membrane] + ADP [vacuolar membrane] + 1-phosphatidyl-1D-myo-inositol 3,5-bisphosphate (1-18:0, 2-18:1) [vacuolar membrane]
   Genes: FAB1 [FAB1_SCHPO]

57. phosphatidylinositol 3-kinase (1-18:1, 2-18:1), vacuolar membrane (No1) (r_2859No1)
   ATP [vacuolar membrane] + 1-phosphatidyl-1D-myo-inositol (1-18:1, 2-18:1) [vacuolar membrane] + 1.7361 prot_O42900 [cytoplasm] + 1.7361 prot_P50520 [cytoplasm] -> H+ [vacuolar membrane] + ADP [vacuolar membrane] + 1-phosphatidyl-1D-myo-inositol 3-phosphate (1-18:1, 2-18:1) [vacuolar membrane]
   Genes: VPS15 [PPK19_SCHPO] and VPS34 [VPS34_SCHPO]

58. PI 3-P 5-kinase (1-18:1, 2-18:1), vacuolar membrane (No1) (r_2883No1)
   ATP [vacuolar membrane] + 1-phosphatidyl-1D-myo-inositol 3-phosphate (1-18:1, 2-18:1) [vacuolar membrane] + 6.8083e-06 prot_O59722 [cytoplasm] -> H+ [vacuolar membrane] + ADP [vacuolar membrane] + 1-phosphatidyl-1D-myo-inositol 3,5-bisphosphate (1-18:1, 2-18:1) [vacuolar membrane]
   Genes: FAB1 [FAB1_SCHPO]

59. PI 4,5-P2 phospholipase C (1-16:0, 2-16:1), cytoplasm (No1) (r_3082No1)
   H2O + 1-phosphatidyl-1D-myo-inositol 4,5-bisphosphate (1-16:0, 2-16:1) + 3.2023e-07 prot_P40977 -> H+ + diglyceride (1-16:0, 2-16:1) + 1D-myo-inositol 1,4,5-trisphosphate  (cytoplasm)
   Genes: PLC1 [PLC1_SCHPO]

60. PI 4,5-P2 phospholipase C (1-16:1, 2-16:1), cytoplasm (No1) (r_3083No1)
   H2O + 1-phosphatidyl-1D-myo-inositol 4,5-bisphosphate (1-16:1, 2-16:1) + 3.2023e-07 prot_P40977 -> H+ + 1D-myo-inositol 1,4,5-trisphosphate + diglyceride (1-16:1, 2-16:1)  (cytoplasm)
   Genes: PLC1 [PLC1_SCHPO]

61. PI 4,5-P2 phospholipase C (1-18:0, 2-16:1), cytoplasm (No1) (r_3084No1)
   H2O + 1-phosphatidyl-1D-myo-inositol 4,5-bisphosphate (1-18:0, 2-16:1) + 3.2023e-07 prot_P40977 -> H+ + 1D-myo-inositol 1,4,5-trisphosphate + diglyceride (1-18:0, 2-16:1)  (cytoplasm)
   Genes: PLC1 [PLC1_SCHPO]

62. PI 4,5-P2 phospholipase C (1-18:1, 2-16:1), cytoplasm (No1) (r_3085No1)
   H2O + 1-phosphatidyl-1D-myo-inositol 4,5-bisphosphate (1-18:1, 2-16:1) + 3.2023e-07 prot_P40977 -> H+ + 1D-myo-inositol 1,4,5-trisphosphate + diglyceride (1-18:1, 2-16:1)  (cytoplasm)
   Genes: PLC1 [PLC1_SCHPO]

63. PI 4,5-P2 phospholipase C (1-16:0, 2-18:1), cytoplasm (No1) (r_3086No1)
   H2O + 1-phosphatidyl-1D-myo-inositol 4,5-bisphosphate (1-16:0, 2-18:1) + 3.2023e-07 prot_P40977 -> H+ + 1D-myo-inositol 1,4,5-trisphosphate + diglyceride (1-16:0, 2-18:1)  (cytoplasm)
   Genes: PLC1 [PLC1_SCHPO]

64. PI 4,5-P2 phospholipase C (1-16:1, 2-18:1), cytoplasm (No1) (r_3087No1)
   H2O + 1-phosphatidyl-1D-myo-inositol 4,5-bisphosphate (1-16:1, 2-18:1) + 3.2023e-07 prot_P40977 -> H+ + 1D-myo-inositol 1,4,5-trisphosphate + diglyceride (1-16:1, 2-18:1)  (cytoplasm)
   Genes: PLC1 [PLC1_SCHPO]

65. PI 4,5-P2 phospholipase C (1-18:0, 2-18:1), cytoplasm (No1) (r_3088No1)
   H2O + 1-phosphatidyl-1D-myo-inositol 4,5-bisphosphate (1-18:0, 2-18:1) + 3.2023e-07 prot_P40977 -> H+ + 1D-myo-inositol 1,4,5-trisphosphate + diglyceride (1-18:0, 2-18:1)  (cytoplasm)
   Genes: PLC1 [PLC1_SCHPO]

66. PI 4,5-P2 phospholipase C (1-18:1, 2-18:1), cytoplasm (No1) (r_3089No1)
   H2O + 1-phosphatidyl-1D-myo-inositol 4,5-bisphosphate (1-18:1, 2-18:1) + 3.2023e-07 prot_P40977 -> H+ + 1D-myo-inositol 1,4,5-trisphosphate + diglyceride (1-18:1, 2-18:1)  (cytoplasm)
   Genes: PLC1 [PLC1_SCHPO]

67. PI 3-P phosphatase (1-16:0, 2-16:1), ER membrane (No1) (r_3128No1)
   H2O [endoplasmic reticulum membrane] + 1-phosphatidyl-1D-myo-inositol 3-phosphate (1-16:0, 2-16:1) [endoplasmic reticulum membrane] + 2.5253e-05 prot_O60162 [cytoplasm] -> phosphate [endoplasmic reticulum membrane] + 1-phosphatidyl-1D-myo-inositol (1-16:0, 2-16:1) [endoplasmic reticulum membrane]
   Genes: SAC1 [YG23_SCHPO]

68. PI 3-P phosphatase (1-16:1, 2-16:1), ER membrane (No1) (r_3129No1)
   H2O [endoplasmic reticulum membrane] + 1-phosphatidyl-1D-myo-inositol 3-phosphate (1-16:1, 2-16:1) [endoplasmic reticulum membrane] + 2.5253e-05 prot_O60162 [cytoplasm] -> phosphate [endoplasmic reticulum membrane] + 1-phosphatidyl-1D-myo-inositol (1-16:1, 2-16:1) [endoplasmic reticulum membrane]
   Genes: SAC1 [YG23_SCHPO]

69. PI 3-P phosphatase (1-18:0, 2-16:1), ER membrane (No1) (r_3130No1)
   H2O [endoplasmic reticulum membrane] + 1-phosphatidyl-1D-myo-inositol 3-phosphate (1-18:0, 2-16:1) [endoplasmic reticulum membrane] + 2.5253e-05 prot_O60162 [cytoplasm] -> phosphate [endoplasmic reticulum membrane] + 1-phosphatidyl-1D-myo-inositol (1-18:0, 2-16:1) [endoplasmic reticulum membrane]
   Genes: SAC1 [YG23_SCHPO]

70. PI 3-P phosphatase (1-18:1, 2-16:1), ER membrane (No1) (r_3131No1)
   H2O [endoplasmic reticulum membrane] + 1-phosphatidyl-1D-myo-inositol 3-phosphate (1-18:1, 2-16:1) [endoplasmic reticulum membrane] + 2.5253e-05 prot_O60162 [cytoplasm] -> phosphate [endoplasmic reticulum membrane] + 1-phosphatidyl-1D-myo-inositol (1-18:1, 2-16:1) [endoplasmic reticulum membrane]
   Genes: SAC1 [YG23_SCHPO]

71. PI 3-P phosphatase (1-16:0, 2-18:1), ER membrane (No1) (r_3132No1)
   H2O [endoplasmic reticulum membrane] + 1-phosphatidyl-1D-myo-inositol 3-phosphate (1-16:0, 2-18:1) [endoplasmic reticulum membrane] + 2.5253e-05 prot_O60162 [cytoplasm] -> phosphate [endoplasmic reticulum membrane] + 1-phosphatidyl-1D-myo-inositol (1-16:0, 2-18:1) [endoplasmic reticulum membrane]
   Genes: SAC1 [YG23_SCHPO]

72. PI 3-P phosphatase (1-16:1, 2-18:1), ER membrane (No1) (r_3133No1)
   H2O [endoplasmic reticulum membrane] + 1-phosphatidyl-1D-myo-inositol 3-phosphate (1-16:1, 2-18:1) [endoplasmic reticulum membrane] + 2.5253e-05 prot_O60162 [cytoplasm] -> phosphate [endoplasmic reticulum membrane] + 1-phosphatidyl-1D-myo-inositol (1-16:1, 2-18:1) [endoplasmic reticulum membrane]
   Genes: SAC1 [YG23_SCHPO]

73. PI 3-P phosphatase (1-18:0, 2-18:1), ER membrane (No1) (r_3134No1)
   H2O [endoplasmic reticulum membrane] + 1-phosphatidyl-1D-myo-inositol 3-phosphate (1-18:0, 2-18:1) [endoplasmic reticulum membrane] + 2.5253e-05 prot_O60162 [cytoplasm] -> phosphate [endoplasmic reticulum membrane] + 1-phosphatidyl-1D-myo-inositol (1-18:0, 2-18:1) [endoplasmic reticulum membrane]
   Genes: SAC1 [YG23_SCHPO]

74. PI 3-P phosphatase (1-18:1, 2-18:1), ER membrane (No1) (r_3135No1)
   H2O [endoplasmic reticulum membrane] + 1-phosphatidyl-1D-myo-inositol 3-phosphate (1-18:1, 2-18:1) [endoplasmic reticulum membrane] + 2.5253e-05 prot_O60162 [cytoplasm] -> phosphate [endoplasmic reticulum membrane] + 1-phosphatidyl-1D-myo-inositol (1-18:1, 2-18:1) [endoplasmic reticulum membrane]
   Genes: SAC1 [YG23_SCHPO]

75. PI 3-P phosphatase (1-16:0, 2-16:1), Golgi membrane (No1) (r_3136No1)
   H2O [Golgi membrane] + 1-phosphatidyl-1D-myo-inositol 3-phosphate (1-16:0, 2-16:1) [Golgi membrane] + 2.5253e-05 prot_O60162 [cytoplasm] -> phosphate [Golgi membrane] + 1-phosphatidyl-1D-myo-inositol (1-16:0, 2-16:1) [Golgi membrane]
   Genes: SAC1 [YG23_SCHPO]

76. phosphatidylinositol 4-kinase (1-16:0, 2-16:1), Golgi membrane (No1) (r_2836No1)
   1-phosphatidyl-1D-myo-inositol (1-16:0, 2-16:1) [Golgi membrane] + ATP [Golgi membrane] + 0.00010028 prot_Q09711 [cytoplasm] + 0.00010028 prot_Q10366 [cytoplasm] -> H+ [Golgi membrane] + ADP [Golgi membrane] + 1-phosphatidyl-1D-myo-inositol 4-phosphate (1-16:0, 2-16:1) [Golgi membrane]
   Genes: FRQ1 [NCS1_SCHPO] and PIK1 [PIK1_SCHPO]

77. PI 4-P phosphatase (1-16:0, 2-16:1), Golgi membrane (No1) (r_3168No1)
   H2O [Golgi membrane] + 1-phosphatidyl-1D-myo-inositol 4-phosphate (1-16:0, 2-16:1) [Golgi membrane] + 2.5253e-05 prot_O60162 [cytoplasm] -> phosphate [Golgi membrane] + 1-phosphatidyl-1D-myo-inositol (1-16:0, 2-16:1) [Golgi membrane]
   Genes: SAC1 [YG23_SCHPO]

78. PI 3-P phosphatase (1-16:1, 2-16:1), Golgi membrane (No1) (r_3137No1)
   H2O [Golgi membrane] + 1-phosphatidyl-1D-myo-inositol 3-phosphate (1-16:1, 2-16:1) [Golgi membrane] + 2.5253e-05 prot_O60162 [cytoplasm] -> phosphate [Golgi membrane] + 1-phosphatidyl-1D-myo-inositol (1-16:1, 2-16:1) [Golgi membrane]
   Genes: SAC1 [YG23_SCHPO]

79. phosphatidylinositol 4-kinase (1-16:1, 2-16:1), Golgi membrane (No1) (r_2837No1)
   ATP [Golgi membrane] + 1-phosphatidyl-1D-myo-inositol (1-16:1, 2-16:1) [Golgi membrane] + 0.00010028 prot_Q09711 [cytoplasm] + 0.00010028 prot_Q10366 [cytoplasm] -> H+ [Golgi membrane] + ADP [Golgi membrane] + 1-phosphatidyl-1D-myo-inositol 4-phosphate (1-16:1, 2-16:1) [Golgi membrane]
   Genes: FRQ1 [NCS1_SCHPO] and PIK1 [PIK1_SCHPO]

80. PI 4-P phosphatase (1-16:1, 2-16:1), Golgi membrane (No1) (r_3169No1)
   H2O [Golgi membrane] + 1-phosphatidyl-1D-myo-inositol 4-phosphate (1-16:1, 2-16:1) [Golgi membrane] + 2.5253e-05 prot_O60162 [cytoplasm] -> phosphate [Golgi membrane] + 1-phosphatidyl-1D-myo-inositol (1-16:1, 2-16:1) [Golgi membrane]
   Genes: SAC1 [YG23_SCHPO]

81. PI 3-P phosphatase (1-18:0, 2-16:1), Golgi membrane (No1) (r_3138No1)
   H2O [Golgi membrane] + 1-phosphatidyl-1D-myo-inositol 3-phosphate (1-18:0, 2-16:1) [Golgi membrane] + 2.5253e-05 prot_O60162 [cytoplasm] -> phosphate [Golgi membrane] + 1-phosphatidyl-1D-myo-inositol (1-18:0, 2-16:1) [Golgi membrane]
   Genes: SAC1 [YG23_SCHPO]

82. phosphatidylinositol 4-kinase (1-18:0, 2-16:1), Golgi membrane (No1) (r_2838No1)
   ATP [Golgi membrane] + 1-phosphatidyl-1D-myo-inositol (1-18:0, 2-16:1) [Golgi membrane] + 0.00010028 prot_Q09711 [cytoplasm] + 0.00010028 prot_Q10366 [cytoplasm] -> H+ [Golgi membrane] + ADP [Golgi membrane] + 1-phosphatidyl-1D-myo-inositol 4-phosphate (1-18:0, 2-16:1) [Golgi membrane]
   Genes: FRQ1 [NCS1_SCHPO] and PIK1 [PIK1_SCHPO]